Organism: Solanum lycopersicum
Source: MapMan bin assignment (PLAZA 5.0)

Genes assigned to this bin (3):
- Solyc06g010100.2
- SIZ1 (E3 SUMO-protein ligase SIZ1)
- LOC101244877 (E3 SUMO-protein ligase SIZ1-like)

MapMan bin: Protein homeostasis > ubiquitin-proteasome system > ubiquitin-fold protein conjugation > SUMO conjugation (sumoylation) > SUMO E3 ligase activities > E3 ligase (SIZ1)
Identifier: 19.2.2.2.4.1
Parent bin: Protein homeostasis > ubiquitin-proteasome system > ubiquitin-fold protein conjugation > SUMO conjugation (sumoylation) > SUMO E3 ligase activities
